A KEGG organism pathway
Organism: Musa acuminata (dessert banana) (Eukaryotes > Plants > Monocots > Banana family)
Projected from a reference pathway through KEGG orthologs, so not all of it need apply to this organism.

Reaction sequence 1
1) Pyruvate => (S)-2-Acetolactate. (S)-2-Acetolactate + CO2 <=> 2 Pyruvate (R00226, EC 2.2.1.6). Catalysed by acetolactate synthase I/II/III large subunit: 103987993, 104000682; acetolactate synthase I/III small subunit: 103989338, 103987648.
2) (S)-2-Acetolactate <=> 3-Hydroxy-3-methyl-2-oxobutanoic acid (R05071, EC 1.1.1.86). Catalysed by ketol-acid reductoisomerase: 103979685, 103988693, 103992731.
3) 3-Hydroxy-3-methyl-2-oxobutanoic acid <=> (R)-2,3-Dihydroxy-3-methylbutanoate. (R)-2,3-Dihydroxy-3-methylbutanoate + NADP+ <=> 3-Hydroxy-3-methyl-2-oxobutanoic acid + NADPH + H+ (R04440, EC 1.1.1.86). Catalysed by ketol-acid reductoisomerase: 103979685, 103988693, 103992731.
* Alternative to steps 2-3: (S)-2-Acetolactate => (R)-2,3-Dihydroxy-3-methylbutanoate. (R)-2,3-Dihydroxy-3-methylbutanoate + NADP+ <=> (S)-2-Acetolactate + NADPH + H+ (R04439, EC 1.1.1.86). Catalysed by ketol-acid reductoisomerase: 103979685, 103988693, 103992731.
4) (R)-2,3-Dihydroxy-3-methylbutanoate => 3-Methyl-2-oxobutanoic acid. (R)-2,3-Dihydroxy-3-methylbutanoate <=> 3-Methyl-2-oxobutanoic acid + H2O (R04441, EC 4.2.1.9). Catalysed by dihydroxy-acid dehydratase: 103980689.
5) 3-Methyl-2-oxobutanoic acid => L-Valine. L-Valine + 2-Oxoglutarate <=> 3-Methyl-2-oxobutanoic acid + L-Glutamate (R01214, EC 2.6.1.42). Catalysed by branched-chain amino acid aminotransferase: 103993814, 103978344, 103996185, 103978345.
6) New starting compound: 2-Oxobutanoate => (S)-2-Aceto-2-hydroxybutanoate. Pyruvate + 2-Oxobutanoate <=> (S)-2-Aceto-2-hydroxybutanoate + CO2 (R08648, EC 2.2.1.6). Catalysed by acetolactate synthase I/II/III large subunit: 103987993, 104000682; acetolactate synthase I/III small subunit: 103989338, 103987648.
7) (S)-2-Aceto-2-hydroxybutanoate <=> (R)-3-Hydroxy-3-methyl-2-oxopentanoate (R05069, EC 1.1.1.86). Catalysed by ketol-acid reductoisomerase: 103979685, 103988693, 103992731.
8) (R)-3-Hydroxy-3-methyl-2-oxopentanoate <=> (R)-2,3-Dihydroxy-3-methylpentanoate. (R)-2,3-Dihydroxy-3-methylpentanoate + NADP+ <=> (R)-3-Hydroxy-3-methyl-2-oxopentanoate + NADPH + H+ (R05068, EC 1.1.1.86). Catalysed by ketol-acid reductoisomerase: 103979685, 103988693, 103992731.
9) (R)-2,3-Dihydroxy-3-methylpentanoate => (S)-3-Methyl-2-oxopentanoic acid. (R)-2,3-Dihydroxy-3-methylpentanoate <=> (S)-3-Methyl-2-oxopentanoic acid + H2O (R05070, EC 4.2.1.9). Catalysed by dihydroxy-acid dehydratase: 103980689.
10) (S)-3-Methyl-2-oxopentanoic acid => L-Isoleucine. L-Isoleucine + 2-Oxoglutarate <=> (S)-3-Methyl-2-oxopentanoic acid + L-Glutamate (R02199, EC 2.6.1.42). Catalysed by branched-chain amino acid aminotransferase: 103993814, 103978344, 103996185, 103978345.

Reaction sequence 2
1) 3-Methyl-2-oxobutanoic acid + Acetyl-CoA => alpha-Isopropylmalate. alpha-Isopropylmalate + CoA <=> Acetyl-CoA + 3-Methyl-2-oxobutanoic acid + H2O (R01213, EC 2.3.3.13). Catalysed by 2-isopropylmalate synthase: 103993423.
2) alpha-Isopropylmalate <=> (2R,3S)-3-Isopropylmalate. alpha-Isopropylmalate <=> 2-Isopropylmaleate + H2O (R03968, EC 4.2.1.33). Catalysed by 3-isopropylmalate/(R)-2-methylmalate dehydratase large subunit: 103976571; 3-isopropylmalate/(R)-2-methylmalate dehydratase small subunit: 103975597. Then: (2R,3S)-3-Isopropylmalate <=> 2-Isopropylmaleate + H2O (R04001, EC 4.2.1.33). Catalysed by 3-isopropylmalate/(R)-2-methylmalate dehydratase large subunit: 103976571; 3-isopropylmalate/(R)-2-methylmalate dehydratase small subunit: 103975597.
3) (2R,3S)-3-Isopropylmalate => 4-Methyl-2-oxopentanoate. (2R,3S)-3-Isopropylmalate + NAD+ <=> (2S)-2-Isopropyl-3-oxosuccinate + NADH + H+ (R04426, EC 1.1.1.85). Catalysed by 3-isopropylmalate dehydrogenase: 103988546. Then: 4-Methyl-2-oxopentanoate + CO2 <=> (2S)-2-Isopropyl-3-oxosuccinate (R01652). Non-enzymatic.

Reaction sequence 3 (genes listed for only part of it)
1) Pyruvate => (R)-2-Methylmalate. Reaction R07399. No gene is listed for this step.
2) (R)-2-Methylmalate => 2-Methylmaleate. (R)-2-Methylmalate <=> 2-Methylmaleate + H2O (R03896, EC 4.2.1.35). Catalysed by 3-isopropylmalate/(R)-2-methylmalate dehydratase large subunit: 103976571; 3-isopropylmalate/(R)-2-methylmalate dehydratase small subunit: 103975597.
3) 2-Methylmaleate => D-erythro-3-Methylmalate. 2-Methylmaleate + H2O <=> D-erythro-3-Methylmalate (R03898, EC 4.2.1.35). Catalysed by 3-isopropylmalate/(R)-2-methylmalate dehydratase large subunit: 103976571; 3-isopropylmalate/(R)-2-methylmalate dehydratase small subunit: 103975597.
4) D-erythro-3-Methylmalate => 2-Oxobutanoate. 2-Oxobutanoate + CO2 + NADH + H+ <=> D-erythro-3-Methylmalate + NAD+ (R00994, EC 1.1.1.85). Catalysed by 3-isopropylmalate dehydrogenase: 103988546.

Further reactions
* L-Threonine => 2-Oxobutanoate. L-Threonine <=> 2-Oxobutanoate + Ammonia (R00996, EC 4.3.1.19). Catalysed by threonine dehydratase: 103998932, 103985092, 103993962.
* L-Leucine <=> 4-Methyl-2-oxopentanoate. L-Leucine + 2-Oxoglutarate <=> 4-Methyl-2-oxopentanoate + L-Glutamate (R01090, EC 2.6.1.42). Catalysed by branched-chain amino acid aminotransferase: 103993814, 103978344, 103996185, 103978345.

This pathway is Valine, leucine and isoleucine biosynthesis - Musa acuminata (dessert banana).
KEGG pathway mus00290
Class: Metabolism > Amino acid metabolism

Modules complete in this genome
* Valine/isoleucine biosynthesis, pyruvate => valine / 2-oxobutanoate => isoleucine (M00019)
* Isoleucine biosynthesis, threonine => 2-oxobutanoate => isoleucine (M00570)
* Leucine biosynthesis, 2-oxoisovalerate => 2-oxoisocaproate (M00432)
